Nutrient uptake > metal homeostasis > iron > chelation-based strategy uptake > ferric cation-chelator transporter (YSL)
Magnolia biondii, MapMan bin assignment (PLAZA 5.0)

Identifier: 25.4.2.2.2
Parent bin: Nutrient uptake > metal homeostasis > iron > chelation-based strategy uptake

Genes assigned to this bin (8):
- MBI12_g13719_MAGBIO
- MBI06_g00933_MAGBIO
- MBI04_g33413_MAGBIO
- MBI11_g24607_MAGBIO
- MBI03_g26650_MAGBIO
- MBI03_g42692_MAGBIO
- MBI06_g11888_MAGBIO
- MBI12_g30971_MAGBIO
